Organism: Rhodotorula toruloides. Proteins placed by automatic annotation (unreviewed entries).

Sub-pathway: L-homoserine from L-aspartate
Step 3 of 3: homoserine dehydrogenase (EC 1.1.1.3). Genes: FGENESH: predicted gene_2.156 (BN2166_0009870, A0A0K3CD65), FGENESH: predicted gene_9.410 (BN2166_0050640, A0A0K3CJU2)
  L-homoserine + NADP(+) = L-aspartate 4-semialdehyde + NADPH + H(+) [RHEA:15761]

Not placed at a step:
Other members. Genes: FGENESH: predicted gene_11.121 (BN2166_0056250, A0A0K3CJC2)

Pathway: L-methionine biosynthesis via de novo pathway (amino-acid biosynthesis) in Rhodotorula toruloides.
